# Phenylalanine, tyrosine and tryptophan biosynthesis - Alistipes senegalensis
KEGG pathway asen00400
Organism: Alistipes senegalensis (Prokaryotes > Bacteria > Bacteroidota > Alistipes)
Derived from the reference map by orthology, which does not show that the pathway is active here.
Only part of this genome's gene assignments is listed here.
Class: Metabolism > Amino acid metabolism

Shikimate pathway, phosphoenolpyruvate + erythrose-4P => chorismate (module M00022, partly present):
(1) Phosphoenolpyruvate + D-Erythrose 4-phosphate => 2-Dehydro-3-deoxy-D-arabino-heptonate 7-phosphate. Reaction R01826.
(2) 2-Dehydro-3-deoxy-D-arabino-heptonate 7-phosphate => 3-Dehydroquinate. 2-Dehydro-3-deoxy-D-arabino-heptonate 7-phosphate <=> 3-Dehydroquinate + Orthophosphate (R03083, EC 4.2.3.4). Catalysed by 3-dehydroquinate synthase: aroB (NQ519_01960).
(3) 3-Dehydroquinate <=> 3-Dehydroshikimate. 3-Dehydroquinate <=> 3-Dehydroshikimate + H2O (R03084, EC 4.2.1.10). Catalysed by 3-dehydroquinate dehydratase II: aroQ (NQ519_11465).
(4) 3-Dehydroshikimate <=> Shikimate. Reaction R02413.
(5) Shikimate => Shikimate 3-phosphate. ATP + Shikimate <=> ADP + Shikimate 3-phosphate (R02412, EC 2.7.1.71). Catalysed by shikimate kinase: NQ519_13400.
(6) Shikimate 3-phosphate <=> 5-O-(1-Carboxyvinyl)-3-phosphoshikimate. Phosphoenolpyruvate + Shikimate 3-phosphate <=> Orthophosphate + 5-O-(1-Carboxyvinyl)-3-phosphoshikimate (R03460, EC 2.5.1.19). Catalysed by 3-phosphoshikimate 1-carboxyvinyltransferase: aroA (NQ519_11190).
(7) 5-O-(1-Carboxyvinyl)-3-phosphoshikimate => Chorismate. 5-O-(1-Carboxyvinyl)-3-phosphoshikimate <=> Chorismate + Orthophosphate (R01714, EC 4.2.3.5). Catalysed by chorismate synthase: NQ519_11185.

Further reactions:
- Anthranilate <=> N-(5-Phospho-D-ribosyl)anthranilate. N-(5-Phospho-D-ribosyl)anthranilate + Diphosphate <=> Anthranilate + 5-Phospho-alpha-D-ribose 1-diphosphate (R01073, EC 2.4.2.18). Catalysed by anthranilate phosphoribosyltransferase: trpD (NQ519_08800).
- Indoleglycerol phosphate <=> L-Tryptophan. L-Serine + Indoleglycerol phosphate <=> L-Tryptophan + D-Glyceraldehyde 3-phosphate + H2O (R02722, EC 4.2.1.20). Catalysed by tryptophan synthase alpha chain: trpA (NQ519_08815); tryptophan synthase beta chain: trpB (NQ519_08785); tryptophan synthase beta chain: NQ519_15075.
- Phenylpyruvate <=> L-Phenylalanine. L-Phenylalanine + 2-Oxoglutarate <=> Phenylpyruvate + L-Glutamate (R00694, EC 2.6.1.1, 2.6.1.9). Catalysed by aspartate aminotransferase: NQ519_03655; histidinol-phosphate aminotransferase: hisC (NQ519_03795).
- 3-(4-Hydroxyphenyl)pyruvate <=> L-Tyrosine. L-Tyrosine + 2-Oxoglutarate <=> 3-(4-Hydroxyphenyl)pyruvate + L-Glutamate (R00734, EC 2.6.1.1, 2.6.1.9). Catalysed by aspartate aminotransferase: NQ519_03655; histidinol-phosphate aminotransferase: hisC.
- Indoleglycerol phosphate <=> Indole. Indoleglycerol phosphate <=> Indole + D-Glyceraldehyde 3-phosphate (R02340, EC 4.2.1.20). Catalysed by tryptophan synthase alpha chain: trpA; tryptophan synthase beta chain: trpB; tryptophan synthase beta chain: NQ519_15075.
- Indole => L-Tryptophan. L-Serine + Indole <=> L-Tryptophan + H2O (R00674, EC 4.2.1.20). Catalysed by tryptophan synthase alpha chain: trpA; tryptophan synthase beta chain: trpB; tryptophan synthase beta chain: NQ519_15075.

Modules complete in this genome:
- Tryptophan biosynthesis, chorismate => tryptophan (M00023)
